Organism: Utricularia gibba
Source: MapMan bin assignment (PLAZA 5.0)

Genes assigned to this bin (1):
- unitig_52.g17685

MapMan bin: Cell cycle organisation > DNA replication > elongation > DNA polymerase delta complex > component POLD4
Identifier: 13.2.3.2.4
Parent bin: Cell cycle organisation > DNA replication > elongation > DNA polymerase delta complex
